MapMan bin: Protein modification > tyrosine sulfation > tyrosyl protein sulfotransferase
Species: Utricularia gibba
Database: MapMan bin assignment (PLAZA 5.0)
Identifier: 18.6.1
Parent bin: Protein modification > tyrosine sulfation

Genes assigned to this bin (1):
- unitig_736.g22410
